A KEGG organism pathway
Organism: Erythrobacter neustonensis (Prokaryotes > Bacteria > Alphaproteobacteria > Erythrobacter)
Derived from the reference map by orthology, which does not show that the pathway is active here.

Reaction sequence 1:
(1) D-Fructose 6-phosphate + D-Glyceraldehyde 3-phosphate <=> D-Erythrose 4-phosphate + D-Xylulose 5-phosphate (R01067, EC 2.2.1.1). Catalysed by transketolase: A9D12_11420.
(2) D-Erythrose 4-phosphate + D-Fructose 6-phosphate <=> Sedoheptulose 7-phosphate + D-Glyceraldehyde 3-phosphate. Sedoheptulose 7-phosphate + D-Glyceraldehyde 3-phosphate <=> D-Erythrose 4-phosphate + D-Fructose 6-phosphate (R08575, EC 2.2.1.2). Catalysed by transaldolase: A9D12_00430.
(3) Sedoheptulose 7-phosphate + D-Glyceraldehyde 3-phosphate <=> D-Ribose 5-phosphate + D-Xylulose 5-phosphate (R01641, EC 2.2.1.1). Catalysed by transketolase: A9D12_11420.
(4) D-Xylulose 5-phosphate <=> D-Ribulose 5-phosphate. D-Ribulose 5-phosphate <=> D-Xylulose 5-phosphate (R01529, EC 5.1.3.1). Catalysed by ribulose-phosphate 3-epimerase: A9D12_04935.
(5) D-Ribulose 5-phosphate <=> D-Ribose 5-phosphate. D-Ribose 5-phosphate <=> D-Ribulose 5-phosphate (R01056, EC 5.3.1.6). Catalysed by ribose 5-phosphate isomerase B: A9D12_11800.

Reaction sequence 2:
(1) beta-D-Glucose 6-phosphate => D-Glucono-1,5-lactone 6-phosphate. beta-D-Glucose 6-phosphate + NADP+ <=> D-Glucono-1,5-lactone 6-phosphate + NADPH + H+ (R02736, EC 1.1.1.363, 1.1.1.49). Catalysed by glucose-6-phosphate 1-dehydrogenase: A9D12_08395.
(2) D-Glucono-1,5-lactone 6-phosphate => 6-Phospho-D-gluconate. D-Glucono-1,5-lactone 6-phosphate + H2O <=> 6-Phospho-D-gluconate (R02035, EC 3.1.1.31). Catalysed by 6-phosphogluconolactonase: A9D12_07575.
(3) 6-Phospho-D-gluconate => 2-Dehydro-3-deoxy-6-phospho-D-gluconate. 6-Phospho-D-gluconate <=> 2-Dehydro-3-deoxy-6-phospho-D-gluconate + H2O (R02036, EC 4.2.1.12). Catalysed by phosphogluconate dehydratase: A9D12_08390.
(4) 2-Dehydro-3-deoxy-6-phospho-D-gluconate <=> D-Glyceraldehyde 3-phosphate + Pyruvate (R05605, EC 4.1.2.14). Catalysed by 2-dehydro-3-deoxyphosphogluconate aldolase / (4S)-4-hydroxy-2-oxoglutarate aldolase: A9D12_08385.

Reaction sequence 3 (genes listed for only part of it):
(1) beta-D-Glucose 6-phosphate => D-Glucono-1,5-lactone 6-phosphate. Reaction R02736 (A9D12_08395), as in step 1 of reaction sequence 2. Alternatively: beta-D-Glucose 6-phosphate + NAD+ <=> D-Glucono-1,5-lactone 6-phosphate + NADH + H+ (R10907, EC 1.1.1.363). Catalysed by glucose-6-phosphate 1-dehydrogenase: A9D12_08395.
(2) D-Glucono-1,5-lactone 6-phosphate => 6-Phospho-D-gluconate. Reaction R02035 (A9D12_07575), as in step 2 of reaction sequence 2.
(3) 6-Phospho-D-gluconate => D-Ribulose 5-phosphate. Reaction R01528 or R10221. No gene is listed for this step.
(4) D-Ribulose 5-phosphate <=> D-Xylulose 5-phosphate. Reaction R01529 (A9D12_04935), as in step 4 of reaction sequence 1.
(5) From the product of step 3: D-Ribulose 5-phosphate <=> D-Ribose 5-phosphate. Reaction R01056 (A9D12_11800), as in step 5 of reaction sequence 1.
(6) D-Ribose 5-phosphate + D-Xylulose 5-phosphate <=> Sedoheptulose 7-phosphate + D-Glyceraldehyde 3-phosphate. Reaction R01641 (A9D12_11420), as in step 3 of reaction sequence 1.
(7) Sedoheptulose 7-phosphate + D-Glyceraldehyde 3-phosphate <=> D-Erythrose 4-phosphate + D-Fructose 6-phosphate. Reaction R08575 (A9D12_00430), as in step 2 of reaction sequence 1.
(8) D-Erythrose 4-phosphate + D-Xylulose 5-phosphate <=> D-Fructose 6-phosphate + D-Glyceraldehyde 3-phosphate. Reaction R01067 (A9D12_11420), as in step 1 of reaction sequence 1.
(9) D-Fructose 6-phosphate <=> alpha-D-Glucose 6-phosphate. alpha-D-Glucose 6-phosphate <=> D-Fructose 6-phosphate (R13199, EC 5.3.1.9). Catalysed by glucose-6-phosphate isomerase: A9D12_10880.
(10) alpha-D-Glucose 6-phosphate <=> beta-D-Glucose 6-phosphate (R02739, EC 5.3.1.9). Catalysed by glucose-6-phosphate isomerase: A9D12_10880.

Further reactions:
- D-Fructose 1,6-bisphosphate <=> D-Glyceraldehyde 3-phosphate. D-Fructose 1,6-bisphosphate <=> Glycerone phosphate + D-Glyceraldehyde 3-phosphate (R01068, EC 4.1.2.13). Catalysed by fructose-bisphosphate aldolase, class I: A9D12_11445.
- D-Ribose 5-phosphate <=> 5-Phospho-alpha-D-ribose 1-diphosphate. ATP + D-Ribose 5-phosphate <=> AMP + 5-Phospho-alpha-D-ribose 1-diphosphate (R01049, EC 2.7.6.1). Catalysed by ribose-phosphate pyrophosphokinase: A9D12_03850.
- D-Fructose 1,6-bisphosphate => D-Fructose 6-phosphate. D-Fructose 1,6-bisphosphate + H2O <=> D-Fructose 6-phosphate + Orthophosphate (R00762, EC 3.1.3.11). Catalysed by fructose-1,6-bisphosphatase II / sedoheptulose-1,7-bisphosphatase: A9D12_03190.
- alpha-D-Glucose 6-phosphate <=> beta-D-Fructose 6-phosphate (R02740, EC 5.3.1.9). Catalysed by glucose-6-phosphate isomerase: A9D12_10880.
- alpha-D-Ribose 1-phosphate <=> D-Ribose 5-phosphate (R01057, EC 5.4.2.2). Catalysed by phosphoglucomutase: A9D12_07160.

Name of this pathway: Pentose phosphate pathway - Erythrobacter neustonensis
KEGG pathway pns00030
Class: Metabolism > Carbohydrate metabolism

The pentose phosphate pathway is a process of glucose turnover that produces NADPH as reducing equivalents and pentoses as essential parts of nucleotides. There are two different phases in the pathway. One is irreversible oxidative phase in which glucose-6P is converted to ribulose-5P by oxidative decarboxylation, and NADPH is generated. The other is reversible non-oxidative phase in which phosphorylated sugars are interconverted to generate xylulose-5P, ribulose-5P, and ribose-5P. Phosphoribosyl pyrophosphate (PRPP) formed from ribose-5P is an activated compound used in the biosynthesis of histidine and purine/pyrimidine nucleotides. This pathway map also shows the Entner-Doudoroff pathway where 6-P-gluconate is dehydrated and then cleaved into pyruvate and glyceraldehyde-3P.

Modules complete in this genome:
- PRPP biosynthesis, ribose-5P => PRPP (M00005)
- Pentose phosphate pathway, non-oxidative phase, fructose-6P => ribose-5P (M00007)
- Entner-Doudoroff pathway, glucose-6P => glyceraldehyde-3P + pyruvate (M00008)
